Pentose phosphate pathway - Jatrophihabitans telluris
KEGG pathway jtl00030
Organism: Jatrophihabitans telluris (Prokaryotes > Bacteria > Actinomycetota > Jatrophihabitans)
The steps and any description are KEGG's general ones. This genome's genes are matched to them by orthology.
Class: Metabolism > Carbohydrate metabolism

The pentose phosphate pathway is a process of glucose turnover that produces NADPH as reducing equivalents and pentoses as essential parts of nucleotides. There are two different phases in the pathway. One is irreversible oxidative phase in which glucose-6P is converted to ribulose-5P by oxidative decarboxylation, and NADPH is generated. The other is reversible non-oxidative phase in which phosphorylated sugars are interconverted to generate xylulose-5P, ribulose-5P, and ribose-5P. Phosphoribosyl pyrophosphate (PRPP) formed from ribose-5P is an activated compound used in the biosynthesis of histidine and purine/pyrimidine nucleotides. This pathway map also shows the Entner-Doudoroff pathway where 6-P-gluconate is dehydrated and then cleaved into pyruvate and glyceraldehyde-3P.

## Pentose phosphate pathway (Pentose phosphate cycle) (module M00004, complete in this genome)
1. beta-D-Glucose 6-phosphate => D-Glucono-1,5-lactone 6-phosphate. beta-D-Glucose 6-phosphate + NADP+ <=> D-Glucono-1,5-lactone 6-phosphate + NADPH + H+ (R02736, EC 1.1.1.363, 1.1.1.49). Catalysed by glucose-6-phosphate 1-dehydrogenase: zwf (M6D93_09300), M6D93_13675. Alternatively: beta-D-Glucose 6-phosphate + NAD+ <=> D-Glucono-1,5-lactone 6-phosphate + NADH + H+ (R10907, EC 1.1.1.363). Catalysed by glucose-6-phosphate 1-dehydrogenase: zwf, M6D93_13675.
2. D-Glucono-1,5-lactone 6-phosphate => 6-Phospho-D-gluconate. D-Glucono-1,5-lactone 6-phosphate + H2O <=> 6-Phospho-D-gluconate (R02035, EC 3.1.1.31). Catalysed by 6-phosphogluconolactonase: pgl (M6D93_09290); 6-phosphogluconolactonase: M6D93_00340.
3. 6-Phospho-D-gluconate => D-Ribulose 5-phosphate. 6-Phospho-D-gluconate + NADP+ <=> D-Ribulose 5-phosphate + CO2 + NADPH + H+ (R01528, EC 1.1.1.44). Catalysed by 6-phosphogluconate dehydrogenase: gnd (M6D93_00795), gndA (M6D93_07245). Alternatively: 6-Phospho-D-gluconate + NAD+ <=> D-Ribulose 5-phosphate + CO2 + NADH + H+ (R10221, EC 1.1.1.343). Catalysed by 6-phosphogluconate dehydrogenase: gnd, gndA.
4. D-Ribulose 5-phosphate <=> D-Xylulose 5-phosphate (R01529, EC 5.1.3.1). Catalysed by ribulose-phosphate 3-epimerase: rpe (M6D93_08725).
5. From the product of step 3: D-Ribulose 5-phosphate <=> D-Ribose 5-phosphate. D-Ribose 5-phosphate <=> D-Ribulose 5-phosphate (R01056, EC 5.3.1.6). Catalysed by ribose 5-phosphate isomerase B: M6D93_06530.
6. D-Ribose 5-phosphate + D-Xylulose 5-phosphate <=> Sedoheptulose 7-phosphate + D-Glyceraldehyde 3-phosphate. Sedoheptulose 7-phosphate + D-Glyceraldehyde 3-phosphate <=> D-Ribose 5-phosphate + D-Xylulose 5-phosphate (R01641, EC 2.2.1.1). Catalysed by transketolase: tkt (M6D93_09310).
7. Sedoheptulose 7-phosphate + D-Glyceraldehyde 3-phosphate <=> D-Erythrose 4-phosphate + D-Fructose 6-phosphate (R08575, EC 2.2.1.2). Catalysed by transaldolase: tal (M6D93_09305).
8. D-Erythrose 4-phosphate + D-Xylulose 5-phosphate <=> D-Fructose 6-phosphate + D-Glyceraldehyde 3-phosphate. D-Fructose 6-phosphate + D-Glyceraldehyde 3-phosphate <=> D-Erythrose 4-phosphate + D-Xylulose 5-phosphate (R01067, EC 2.2.1.1). Catalysed by transketolase: tkt.
9. D-Fructose 6-phosphate <=> alpha-D-Glucose 6-phosphate. alpha-D-Glucose 6-phosphate <=> D-Fructose 6-phosphate (R13199, EC 5.3.1.9). Catalysed by glucose-6-phosphate isomerase: pgi (M6D93_18840).
10. alpha-D-Glucose 6-phosphate <=> beta-D-Glucose 6-phosphate (R02739, EC 5.3.1.9). Catalysed by glucose-6-phosphate isomerase: pgi.

## Entner-Doudoroff pathway, glucose-6P => glyceraldehyde-3P + pyruvate (module M00008, complete in this genome)
1. beta-D-Glucose 6-phosphate => D-Glucono-1,5-lactone 6-phosphate. Reaction R02736 (zwf, M6D93_13675), as in step 1 of module M00004.
2. D-Glucono-1,5-lactone 6-phosphate => 6-Phospho-D-gluconate. Reaction R02035 (pgl, M6D93_00340), as in step 2 of module M00004.
3. 6-Phospho-D-gluconate => 2-Dehydro-3-deoxy-6-phospho-D-gluconate. 6-Phospho-D-gluconate <=> 2-Dehydro-3-deoxy-6-phospho-D-gluconate + H2O (R02036, EC 4.2.1.12). Catalysed by phosphogluconate dehydratase: edd (M6D93_06320).
4. 2-Dehydro-3-deoxy-6-phospho-D-gluconate <=> D-Glyceraldehyde 3-phosphate + Pyruvate (R05605, EC 4.1.2.14). Catalysed by 2-dehydro-3-deoxyphosphogluconate aldolase / (4S)-4-hydroxy-2-oxoglutarate aldolase: M6D93_00345, eda (M6D93_06325).

## Formaldehyde assimilation, ribulose monophosphate pathway (module M00345, partly present)
1. D-Ribulose 5-phosphate + Formaldehyde <=> D-arabino-Hex-3-ulose 6-phosphate. Reaction R05338. No gene is listed for this step.
2. D-arabino-Hex-3-ulose 6-phosphate <=> D-Fructose 6-phosphate. Reaction R05339. No gene is listed for this step.
3. D-Fructose 6-phosphate => D-Fructose 1,6-bisphosphate. ATP + D-Fructose 6-phosphate <=> ADP + D-Fructose 1,6-bisphosphate (R00756, EC 2.7.1.11). Catalysed by ATP-dependent phosphofructokinase / diphosphate-dependent phosphofructokinase: M6D93_13060.
4. D-Fructose 1,6-bisphosphate <=> D-Glyceraldehyde 3-phosphate. D-Fructose 1,6-bisphosphate <=> Glycerone phosphate + D-Glyceraldehyde 3-phosphate (R01068, EC 4.1.2.13). Catalysed by fructose-bisphosphate aldolase, class II: M6D93_18420, fbaA (M6D93_18795).

## Further reactions
  D-Ribose 5-phosphate <=> 5-Phospho-alpha-D-ribose 1-diphosphate. ATP + D-Ribose 5-phosphate <=> AMP + 5-Phospho-alpha-D-ribose 1-diphosphate (R01049, EC 2.7.6.1). Catalysed by ribose-phosphate pyrophosphokinase: M6D93_04860.
  2-Dehydro-3-deoxy-D-gluconate => 2-Dehydro-3-deoxy-6-phospho-D-gluconate. ATP + 2-Dehydro-3-deoxy-D-gluconate <=> ADP + 2-Dehydro-3-deoxy-6-phospho-D-gluconate (R01541, EC 2.7.1.45). Catalysed by 2-dehydro-3-deoxygluconokinase: M6D93_05200.
  D-Fructose 6-phosphate <=> D-Fructose 1,6-bisphosphate. Diphosphate + D-Fructose 6-phosphate <=> Orthophosphate + D-Fructose 1,6-bisphosphate (R00764, EC 2.7.1.90). Catalysed by ATP-dependent phosphofructokinase / diphosphate-dependent phosphofructokinase: M6D93_13060.
  D-Fructose 1,6-bisphosphate => D-Fructose 6-phosphate. D-Fructose 1,6-bisphosphate + H2O <=> D-Fructose 6-phosphate + Orthophosphate (R00762, EC 3.1.3.11). Catalysed by fructose-1,6-bisphosphatase II: glpX (M6D93_15860).
  alpha-D-Glucose 6-phosphate <=> beta-D-Fructose 6-phosphate (R02740, EC 5.3.1.9). Catalysed by glucose-6-phosphate isomerase: pgi.
  D-Gluconic acid => 6-Phospho-D-gluconate. ATP + D-Gluconic acid <=> ADP + 6-Phospho-D-gluconate (R01737, EC 2.7.1.12). Catalysed by gluconokinase: M6D93_17860.
  D-Ribose <=> D-Ribose 5-phosphate. ATP + D-Ribose <=> ADP + D-Ribose 5-phosphate (R01051, EC 2.7.1.15). Catalysed by ribokinase: M6D93_13795.
  alpha-D-Ribose 1-phosphate <=> D-Ribose 5-phosphate (R01057, EC 5.4.2.2). Catalysed by phosphoglucomutase: pgm (M6D93_01720).
  2-Deoxy-D-ribose 5-phosphate <=> D-Glyceraldehyde 3-phosphate. 2-Deoxy-D-ribose 5-phosphate <=> D-Glyceraldehyde 3-phosphate + Acetaldehyde (R01066, EC 4.1.2.4). Catalysed by deoxyribose-phosphate aldolase: deoC (M6D93_16070).
  Deoxyribose <=> 2-Deoxy-D-ribose 5-phosphate. 2-Deoxy-D-ribose 5-phosphate + ADP <=> Deoxyribose + ATP (R02750, EC 2.7.1.15). Catalysed by ribokinase: M6D93_13795.

## Compounds on the reference map, across all species
Pyruvate; D-Glucose; D-Fructose 6-phosphate; D-Ribose 5-phosphate; D-Glyceraldehyde 3-phosphate; 5-Phospho-alpha-D-ribose 1-diphosphate; D-Ribose; 3-Phospho-D-glycerate; D-Glucono-1,5-lactone; D-Ribulose 5-phosphate; 2-Dehydro-3-deoxy-D-gluconate; beta-D-Glucose; D-Xylulose 5-phosphate; D-Gluconic acid; D-Glycerate; D-Erythrose 4-phosphate; 6-Phospho-D-gluconate; D-Fructose 1,6-bisphosphate; D-Glyceraldehyde; alpha-D-Ribose 1-phosphate; 2-Phospho-D-glycerate; alpha-D-Glucose 6-phosphate; 2-Deoxy-D-ribose 1-phosphate; 2-Deoxy-D-ribose 5-phosphate; D-Ribose 1,5-bisphosphate; beta-D-Glucose 6-phosphate; D-Ribulose 1,5-bisphosphate; 6-Phospho-2-dehydro-D-gluconate; D-Glucono-1,5-lactone 6-phosphate; Deoxyribose; Sedoheptulose; 2-Amino-2-deoxy-D-gluconate; 2-Dehydro-3-deoxy-6-phospho-D-gluconate; Sedoheptulose 7-phosphate; D-arabino-Hex-3-ulose 6-phosphate; 2-Keto-D-gluconic acid; D-Glucosaminate-6-phosphate

## Modules complete in this genome
  Pentose phosphate pathway (Pentose phosphate cycle) (M00004)
  PRPP biosynthesis, ribose-5P => PRPP (M00005)
  Pentose phosphate pathway, oxidative phase, glucose-6P => ribulose-5P (M00006)
  Pentose phosphate pathway, non-oxidative phase, fructose-6P => ribose-5P (M00007)
  Entner-Doudoroff pathway, glucose-6P => glyceraldehyde-3P + pyruvate (M00008)

## Related pathways
  Glycolysis / Gluconeogenesis; Pentose and glucuronate interconversions; Galactose metabolism; Purine metabolism; Pyrimidine metabolism; Histidine metabolism; Glyoxylate and dicarboxylate metabolism; Vitamin B6 metabolism
